Pathway: Glycolysis / Gluconeogenesis - Aggregatibacter segnis
KEGG pathway aseg00010
Organism: Aggregatibacter segnis (Prokaryotes > Bacteria > other Gammaproteobacteria > Aggregatibacter)
The steps and any description are KEGG's general ones. This genome's genes are matched to them by orthology.
Class: Metabolism > Carbohydrate metabolism

Glycolysis is the process of converting glucose into pyruvate and generating small amounts of ATP (energy) and NADH (reducing power). It is a central pathway that produces important precursor metabolites: six-carbon compounds of glucose-6P and fructose-6P and three-carbon compounds of glycerone-P, glyceraldehyde-3P, glycerate-3P, phosphoenolpyruvate, and pyruvate. Acetyl-CoA, another important precursor metabolite, is produced by oxidative decarboxylation of pyruvate. When the enzyme genes of this pathway are examined in completely sequenced genomes, the reaction steps of three-carbon compounds from glycerone-P to pyruvate form a conserved core module, which is found in almost all organisms and which sometimes contains operon structures in bacterial genomes. Gluconeogenesis is a synthesis pathway of glucose from noncarbohydrate precursors. It is essentially a reversal of glycolysis with minor variations of alternative paths.

Gluconeogenesis, oxaloacetate => fructose-6P (module M00003, complete in this genome):
Step 1: Oxaloacetate => Phosphoenolpyruvate. ATP + Oxaloacetate <=> ADP + Phosphoenolpyruvate + CO2 (R00341, EC 4.1.1.49). Catalysed by phosphoenolpyruvate carboxykinase (ATP): pckA (NCTC10977_00170).
Step 2: Phosphoenolpyruvate <=> 2-Phospho-D-glycerate. 2-Phospho-D-glycerate <=> Phosphoenolpyruvate + H2O (R00658, EC 4.2.1.11). Catalysed by enolase 1/2/3: eno (NCTC10977_00296).
Step 3: 2-Phospho-D-glycerate <=> 3-Phospho-D-glycerate (R01518, EC 5.4.2.11). Catalysed by 2,3-bisphosphoglycerate-dependent phosphoglycerate mutase: gpmA (NCTC10977_00552).
Step 4: 3-Phospho-D-glycerate <=> 3-Phospho-D-glyceroyl phosphate. ATP + 3-Phospho-D-glycerate <=> ADP + 3-Phospho-D-glyceroyl phosphate (R01512, EC 2.7.2.3). Catalysed by phosphoglycerate kinase: pgk (NCTC10977_00696).
Step 5: 3-Phospho-D-glyceroyl phosphate <=> D-Glyceraldehyde 3-phosphate. D-Glyceraldehyde 3-phosphate + Orthophosphate + NAD+ <=> 3-Phospho-D-glyceroyl phosphate + NADH + H+ (R01061, EC 1.2.1.12). Catalysed by glyceraldehyde 3-phosphate dehydrogenase (phosphorylating): gapA (NCTC10977_00950).
Step 6: D-Glyceraldehyde 3-phosphate <=> Glycerone phosphate (R01015, EC 5.3.1.1). Catalysed by triosephosphate isomerase (TIM): tpiA (NCTC10977_00851).
Step 7: Glycerone phosphate + D-Glyceraldehyde 3-phosphate <=> D-Fructose 1,6-bisphosphate. D-Fructose 1,6-bisphosphate <=> Glycerone phosphate + D-Glyceraldehyde 3-phosphate (R01068, EC 4.1.2.13). Catalysed by fructose-bisphosphate aldolase, class II: fbaA (NCTC10977_00695).
Step 8: D-Fructose 1,6-bisphosphate => D-Fructose 6-phosphate. D-Fructose 1,6-bisphosphate + H2O <=> D-Fructose 6-phosphate + Orthophosphate (R00762, EC 3.1.3.11). Catalysed by fructose-1,6-bisphosphatase II: glpX (NCTC10977_00451); fructose-1,6-bisphosphatase I: fbp (NCTC10977_01914).

Pyruvate oxidation, pyruvate => acetyl-CoA (module M00307, complete in this genome):
Step 1: Pyruvate + Thiamin diphosphate => 2-(alpha-Hydroxyethyl)thiamine diphosphate. Pyruvate + Thiamin diphosphate <=> 2-(alpha-Hydroxyethyl)thiamine diphosphate + CO2 (R00014, EC 1.2.4.1). Catalysed by pyruvate dehydrogenase E1 component: aceE (NCTC10977_01290).
Step 2: 2-(alpha-Hydroxyethyl)thiamine diphosphate + Enzyme N6-(lipoyl)lysine <=> [Dihydrolipoyllysine-residue acetyltransferase] S-acetyldihydrolipoyllysine + Thiamin diphosphate (R03270, EC 1.2.4.1). Catalysed by pyruvate dehydrogenase E1 component: aceE.
Step 3: [Dihydrolipoyllysine-residue acetyltransferase] S-acetyldihydrolipoyllysine <=> Acetyl-CoA + Enzyme N6-(dihydrolipoyl)lysine. Acetyl-CoA + Enzyme N6-(dihydrolipoyl)lysine <=> CoA + [Dihydrolipoyllysine-residue acetyltransferase] S-acetyldihydrolipoyllysine (R02569, EC 2.3.1.12). Catalysed by pyruvate dehydrogenase E2 component (dihydrolipoyllysine-residue acetyltransferase): aceF (NCTC10977_01291).
- Alternative to steps 1-3: Pyruvate => Acetyl-CoA. Pyruvate + CoA + NAD+ <=> Acetyl-CoA + CO2 + NADH + H+ (R00209, EC 1.2.1.104). Catalysed by pyruvate dehydrogenase E1 component: aceE; dihydrolipoyl dehydrogenase: lpdA (NCTC10977_01292); pyruvate dehydrogenase E2 component (dihydrolipoyllysine-residue acetyltransferase): aceF.
Step 4: Enzyme N6-(dihydrolipoyl)lysine <=> Enzyme N6-(lipoyl)lysine. Enzyme N6-(dihydrolipoyl)lysine + NAD+ <=> Enzyme N6-(lipoyl)lysine + NADH + H+ (R07618, EC 1.8.1.4). Catalysed by dihydrolipoyl dehydrogenase: lpdA.

Glycolysis (Embden-Meyerhof pathway), glucose => pyruvate (module M00001, partly present):
Step 1: alpha-D-Glucose => alpha-D-Glucose 6-phosphate. Reaction R01786 or R02189 or R09085. No gene is listed for this step.
Step 2: alpha-D-Glucose 6-phosphate <=> D-Fructose 6-phosphate (R13199, EC 5.3.1.9). Catalysed by glucose-6-phosphate isomerase: pgi (NCTC10977_01542).
Step 3: D-Fructose 6-phosphate => D-Fructose 1,6-bisphosphate. ATP + D-Fructose 6-phosphate <=> ADP + D-Fructose 1,6-bisphosphate (R00756, EC 2.7.1.11). Catalysed by 6-phosphofructokinase 1: pfkA (NCTC10977_00021).
Step 4: D-Fructose 1,6-bisphosphate <=> Glycerone phosphate + D-Glyceraldehyde 3-phosphate. Reaction R01068 (fbaA), as in step 7 of module M00003.
Step 5: Glycerone phosphate <=> D-Glyceraldehyde 3-phosphate. Reaction R01015 (tpiA), as in step 6 of module M00003.
Step 6: D-Glyceraldehyde 3-phosphate <=> 3-Phospho-D-glyceroyl phosphate. Reaction R01061 (gapA), as in step 5 of module M00003.
Step 7: 3-Phospho-D-glyceroyl phosphate <=> 3-Phospho-D-glycerate. Reaction R01512 (pgk), as in step 4 of module M00003.
Step 8: 3-Phospho-D-glycerate <=> 2-Phospho-D-glycerate. Reaction R01518 (gpmA), as in step 3 of module M00003.
Step 9: 2-Phospho-D-glycerate <=> Phosphoenolpyruvate. Reaction R00658 (eno), as in step 2 of module M00003.
Step 10: Phosphoenolpyruvate => Pyruvate. ATP + Pyruvate <=> ADP + Phosphoenolpyruvate (R00200, EC 2.7.1.40). Catalysed by pyruvate kinase: pykA (NCTC10977_01475).

Further reactions:
- alpha-D-Glucose <=> beta-D-Glucose (R01602, EC 5.1.3.3). Catalysed by aldose 1-epimerase: galM (NCTC10977_01038).
- alpha-D-Glucose 6-phosphate <=> beta-D-Glucose 6-phosphate (R02739, EC 5.1.3.15, 5.3.1.9). Catalysed by glucose-6-phosphate 1-epimerase: yeaD (NCTC10977_01225); glucose-6-phosphate isomerase: pgi.
- alpha-D-Glucose 6-phosphate <=> beta-D-Fructose 6-phosphate (R02740, EC 5.3.1.9). Catalysed by glucose-6-phosphate isomerase: pgi.
- Acetaldehyde <=> Acetate. Acetaldehyde + NAD+ + H2O <=> Acetate + NADH + H+ (R00710, EC 1.2.1.3). Catalysed by aldehyde dehydrogenase (NAD+): aldA (NCTC10977_01488).
- D-Glucose 1-phosphate => alpha-D-Glucose. D-Glucose 1-phosphate + H2O <=> alpha-D-Glucose + Orthophosphate (R00947, EC 3.1.3.10). Catalysed by glucose-1-phosphatase: agp (NCTC10977_00522).
- D-Glucose => alpha-D-Glucose 6-phosphate. Protein N(pi)-phospho-L-histidine + D-Glucose <=> Protein histidine + alpha-D-Glucose 6-phosphate (R02738, EC 2.7.1.199). Catalysed by sugar PTS system EIIA component: crr (NCTC10977_01200); glucose PTS system EIICB or EIICBA component: glcB (NCTC10977_01169).
- Salicin => Salicin 6-phosphate. Protein N(pi)-phospho-L-histidine + Salicin <=> Protein histidine + Salicin 6-phosphate (R04394, EC 2.7.1.-). Catalysed by sugar PTS system EIIA component: crr.
- Arbutin => Arbutin 6-phosphate. Protein N(pi)-phospho-L-histidine + Arbutin <=> Protein histidine + Arbutin 6-phosphate (R05132, EC 2.7.1.-). Catalysed by sugar PTS system EIIA component: crr.

Compounds on the reference map, across all species:
Pyruvate; Acetyl-CoA; D-Glucose; Acetate; Oxaloacetate; Thiamin diphosphate; Phosphoenolpyruvate; Acetaldehyde; D-Fructose 6-phosphate; D-Glucose 1-phosphate; Glycerone phosphate; D-Glyceraldehyde 3-phosphate; (S)-Lactate; 3-Phospho-D-glycerate; beta-D-Glucose; 3-Phospho-D-glyceroyl phosphate; alpha-D-Glucose; D-Fructose 1,6-bisphosphate; Ethanol; 2-Phospho-D-glycerate; alpha-D-Glucose 6-phosphate; 2,3-Bisphospho-D-glycerate; beta-D-Glucose 6-phosphate; Salicin; 2-(alpha-Hydroxyethyl)thiamine diphosphate; Arbutin; Arbutin 6-phosphate; Salicin 6-phosphate; Enzyme N6-(lipoyl)lysine; Enzyme N6-(dihydrolipoyl)lysine; [Dihydrolipoyllysine-residue acetyltransferase] S-acetyldihydrolipoyllysine

Modules complete in this genome:
- Glycolysis, core module involving three-carbon compounds (M00002)
- Gluconeogenesis, oxaloacetate => fructose-6P (M00003)
- Pyruvate oxidation, pyruvate => acetyl-CoA (M00307)

Related pathways:
- Citrate cycle (TCA cycle); Pentose phosphate pathway; Starch and sucrose metabolism; Pyruvate metabolism; Propanoate metabolism; Carbon fixation by Calvin cycle
